# Biosynthesis of siderophore group nonribosomal peptides - Pectobacterium parmentieri RNS 08-42-1A
KEGG pathway ppar01053
Organism: Pectobacterium parmentieri RNS 08-42-1A (Prokaryotes > Bacteria > Enterobacteria > Pectobacterium)
Derived from the reference map by orthology, which does not show that the pathway is active here.
Class: Metabolism > Metabolism of terpenoids and polyketides

[Reactions]
Chorismate <=> Isochorismate (R01717, EC 5.4.4.2). Catalysed by isochorismate synthase: A8F97_15580; menaquinone-specific isochorismate synthase: A8F97_02630.
Isochorismate => (2S,3S)-2,3-Dihydro-2,3-dihydroxybenzoate. Isochorismate + H2O <=> (2S,3S)-2,3-Dihydro-2,3-dihydroxybenzoate + Pyruvate (R03037, EC 3.3.2.1). Catalysed by bifunctional isochorismate lyase / aryl carrier protein: A8F97_22805.
(2S,3S)-2,3-Dihydro-2,3-dihydroxybenzoate => 2,3-Dihydroxybenzoate. (2S,3S)-2,3-Dihydro-2,3-dihydroxybenzoate + NAD+ <=> 2,3-Dihydroxybenzoate + NADH + H+ (R01505, EC 1.3.1.28). Catalysed by 2,3-dihydro-2,3-dihydroxybenzoate dehydrogenase: A8F97_15570.
2,3-Dihydroxybenzoate => Enterochelin. 6 ATP + 3 2,3-Dihydroxybenzoate + 3 L-Serine <=> Enterochelin + 6 AMP + 6 Diphosphate (R07644, EC 6.3.2.14). Catalysed by bifunctional isochorismate lyase / aryl carrier protein: A8F97_22805; enterobactin synthetase component D / holo-[acyl-carrier protein] synthase: A8F97_15595; 2,3-dihydroxybenzoate---[aryl-carrier protein] ligase: entE (A8F97_15575).
